Organism: Aliirhizobium wenxiniae. Proteins placed by automatic annotation (unreviewed entries).

Sub-pathway: protoheme from protoporphyrin-IX
Step 1 of 1: protoporphyrin ferrochelatase (EC 4.98.1.1); coproporphyrin ferrochelatase (EC 4.99.1.9). Genes: hemH (HNQ72_001228, A0A7W9Y3P0)
  heme b + 2 H(+) = protoporphyrin IX + Fe(2+) [RHEA:22584]
  Fe-coproporphyrin III + 2 H(+) = coproporphyrin III + Fe(2+) [RHEA:49572]

Pathway: protoheme biosynthesis (porphyrin-containing compound metabolism) in Aliirhizobium wenxiniae.
